Organism: Ifrita kowaldi. Proteins placed by automatic annotation (unreviewed entries).

Sub-pathway: dimethylallyl diphosphate from isopentenyl diphosphate
Step 1 of 1: isopentenyl-diphosphate Delta-isomerase (EC 5.3.3.2). Genes: Idi1 (IFRKOW_R12048, A0A7K6Q1Y5)
  isopentenyl diphosphate = dimethylallyl diphosphate [RHEA:23284]

Pathway: dimethylallyl diphosphate biosynthesis (isoprenoid biosynthesis) in Ifrita kowaldi.
